Iron-sulfur cluster biosynthesis in Pseudidiomarina aestuarii

Class: Cofactor biosynthesis. Proteins placed by automatic annotation (unreviewed entries).

Member: cysteine desulfurase (EC 2.8.1.7). Genes: iscS (CWE22_05920, A0A7Z7EU20)
  (sulfur carrier)-H + L-cysteine = (sulfur carrier)-SH + L-alanine [RHEA:43892]
